Organism: Sellimonas intestinalis. Proteins placed by automatic annotation (unreviewed entries).

Sub-pathway: glycine from L-threonine
Step 1 of 2: L-threonine 3-dehydrogenase (EC 1.1.1.103). Genes: tdh (DW016_09345, A0A3E3K1X2)
  L-threonine + NAD(+) = (2S)-2-amino-3-oxobutanoate + NADH + H(+) [RHEA:13161]
Step 2 of 2: glycine C-acetyltransferase (EC 2.3.1.29). Genes: kbl (DW016_09350, A0A3E3K234)
  glycine + acetyl-CoA = (2S)-2-amino-3-oxobutanoate + CoA [RHEA:20736]

Pathway: L-threonine degradation via oxydo-reductase pathway (amino-acid degradation) in Sellimonas intestinalis.
